Protein modification > lipidation > glycophosphatidylinositol (GPI) anchor addition > GPI pre-assembly > phosphoethanolamine transferase-I (PIG-N)
Sorghum bicolor, MapMan bin assignment (PLAZA 5.0)

Identifier: 18.3.4.1.6
Parent bin: Protein modification > lipidation > glycophosphatidylinositol (GPI) anchor addition > GPI pre-assembly

Genes assigned to this bin (1):
- LOC8070564 (GPI ethanolamine phosphate transferase 1)
